One subsystem of EMBL GEMs Dokdonia donghaensis DSW 1, a genome-scale metabolic model of Dokdonia donghaensis DSW 1: 108 reactions and 37 genes.
The model file names no subsystems; reactions are grouped by the subsystem or pathway that their identifiers have in BiGG, VMH, KEGG or MetaCyc, so a group may be only a fragment of its pathway.

reaction | equation | compartment | EC | gene rule | PMID
3-oxoacyl-[acyl-carrier-protein] reductase (n-C4:0) | Acetoacetyl-ACP + H+ + NADPH ⇌ (3R)-3-Hydroxyacyl-[acyl-carrier protein] + NADP+ | cytosol | 1.1.1.100 | WP_021778947.1 or WP_035324613.1 or WP_035324754.1 or WP_035326848.1 | -
3-hydroxyacyl-[acyl-carrier-protein] dehydratase (n-C4:0) | (3R)-3-Hydroxyacyl-[acyl-carrier protein] → But-2-enoyl-[acyl-carrier protein] + H2O | cytosol | 4.2.1.58 | WP_035324918.1 | -
Enoyl-[acyl-carrier-protein] reductase (NADH) (n-C4:0) | But-2-enoyl-[acyl-carrier protein] + H+ + NADH → Butyryl-ACP (n-C4:0ACP) + NAD+ | cytosol | 2.3.1.- | WP_035325232.1 or WP_035326288.1 | -
3-oxoacyl-[acyl-carrier-protein] synthase (n-C6:0) | Butyryl-ACP (n-C4:0ACP) + H+ + Malonyl-[acyl-carrier protein] → 3-Oxohexanoyl-[acyl-carrier protein] + Acyl carrier protein + CO2 | cytosol | 2.3.1.86 | WP_035324917.1 or WP_035325568.1 or WP_035326136.1 | -
3-oxoacyl-[acyl-carrier-protein] reductase (n-C6:0) | 3-Oxohexanoyl-[acyl-carrier protein] + H+ + NADPH ⇌ (R)-3-Hydroxyhexanoyl-[acyl-carrier protein] + NADP+ | cytosol | 2.3.1.86 | WP_021778947.1 or WP_035324613.1 or WP_035324754.1 or WP_035326848.1 | -
3-hydroxyacyl-[acyl-carrier-protein] dehydratase (n-C6:0) | (R)-3-Hydroxyhexanoyl-[acyl-carrier protein] → H2O + Trans-Hex-2-enoyl-[acyl-carrier protein] | cytosol | 4.2.1.59 | WP_035324918.1 | -
Enoyl-[acyl-carrier-protein] reductase (NADH) (n-C6:0) | H+ + NADH + Trans-Hex-2-enoyl-[acyl-carrier protein] → Hexanoyl-ACP (n-C6:0ACP) + NAD+ | cytosol | 2.3.1.- | WP_035325232.1 or WP_035326288.1 | -
3-oxoacyl-[acyl-carrier-protein] synthase (n-C8:0) | H+ + Hexanoyl-ACP (n-C6:0ACP) + Malonyl-[acyl-carrier protein] → 3-Oxooctanoyl-[acyl-carrier protein] + Acyl carrier protein + CO2 | cytosol | 2.3.1.86 | WP_035324917.1 or WP_035325568.1 or WP_035326136.1 | -
3-oxoacyl-[acyl-carrier-protein] reductase (n-C8:0) | 3-Oxooctanoyl-[acyl-carrier protein] + H+ + NADPH ⇌ (R)-3-Hydroxyoctanoyl-[acyl-carrier protein] + NADP+ | cytosol | 2.3.1.86 | WP_021778947.1 or WP_035324613.1 or WP_035324754.1 or WP_035326848.1 | -
3-hydroxyacyl-[acyl-carrier-protein] dehydratase (n-C8:0) | (R)-3-Hydroxyoctanoyl-[acyl-carrier protein] → H2O + Trans-Oct-2-enoyl-[acyl-carrier protein] | cytosol | 4.2.1.59 | WP_035324918.1 | -
Enoyl-[acyl-carrier-protein] reductase (NADH) (n-C8:0) | H+ + NADH + Trans-Oct-2-enoyl-[acyl-carrier protein] → NAD+ + Octanoyl-ACP (n-C8:0ACP) | cytosol | 2.3.1.- | WP_035325232.1 or WP_035326288.1 | -
3-oxoacyl-[acyl-carrier-protein] synthase (n-C10:0) | H+ + Malonyl-[acyl-carrier protein] + Octanoyl-ACP (n-C8:0ACP) → 3-Oxodecanoyl-[acyl-carrier protein] + Acyl carrier protein + CO2 | cytosol | 2.3.1.86 | WP_035324917.1 or WP_035325568.1 or WP_035326136.1 | -
3-oxoacyl-[acyl-carrier-protein] reductase (n-C10:0) | 3-Oxodecanoyl-[acyl-carrier protein] + H+ + NADPH ⇌ (R)-3-Hydroxydecanoyl-[acyl-carrier protein] + NADP+ | cytosol | 2.3.1.86 | WP_021778947.1 or WP_035324613.1 or WP_035324754.1 or WP_035326848.1 | -
3-hydroxyacyl-[acyl-carrier-protein] dehydratase (n-C10:0) | (R)-3-Hydroxydecanoyl-[acyl-carrier protein] → H2O + Trans-Dec-2-enoyl-[acyl-carrier protein] | cytosol | 4.2.1.59 | WP_035324918.1 | -
Enoyl-[acyl-carrier-protein] reductase (NADH) (n-C10:0) | H+ + NADH + Trans-Dec-2-enoyl-[acyl-carrier protein] → Decanoyl-ACP (n-C10:0ACP) + NAD+ | cytosol | 2.3.1.- | WP_035325232.1 or WP_035326288.1 | -
3-oxoacyl-[acyl-carrier-protein] synthase (n-C12:0) | Decanoyl-ACP (n-C10:0ACP) + H+ + Malonyl-[acyl-carrier protein] → 3-Oxododecanoyl-[acyl-carrier protein] + Acyl carrier protein + CO2 | cytosol | 2.3.1.86 | WP_035324917.1 or WP_035325568.1 or WP_035326136.1 | -
3-oxoacyl-[acyl-carrier-protein] reductase (n-C12:0) | 3-Oxododecanoyl-[acyl-carrier protein] + H+ + NADPH ⇌ (R)-3-Hydroxydodecanoyl-[acyl-carrier protein] + NADP+ | cytosol | 2.3.1.86 | WP_021778947.1 or WP_035324613.1 or WP_035324754.1 or WP_035326848.1 | -
3-hydroxyacyl-[acyl-carrier-protein] dehydratase (n-C12:0) | (R)-3-Hydroxydodecanoyl-[acyl-carrier protein] → H2O + Trans-Dodec-2-enoyl-[acyl-carrier protein] | cytosol | 4.2.1.59 | WP_035324918.1 | -
Enoyl-[acyl-carrier-protein] reductase (NADH) (n-C12:0) | H+ + NADH + Trans-Dodec-2-enoyl-[acyl-carrier protein] → Dodecanoyl-ACP (n-C12:0ACP) + NAD+ | cytosol | 2.3.1.- | WP_035325232.1 or WP_035326288.1 | -
3-oxoacyl-[acyl-carrier-protein] synthase (n-C14:0) | Dodecanoyl-ACP (n-C12:0ACP) + H+ + Malonyl-[acyl-carrier protein] → 3-Oxotetradecanoyl-[acyl-carrier protein] + Acyl carrier protein + CO2 | cytosol | 2.3.1.86 | WP_035324917.1 or WP_035325568.1 or WP_035326136.1 | -
3-oxoacyl-[acyl-carrier-protein] reductase (n-C14:0) | 3-Oxotetradecanoyl-[acyl-carrier protein] + H+ + NADPH ⇌ (R)-3-Hydroxytetradecanoyl-[acyl-carrier protein] + NADP+ | cytosol | 2.3.1.86 | WP_021778947.1 or WP_035324613.1 or WP_035324754.1 or WP_035326848.1 | -
3-hydroxyacyl-[acyl-carrier-protein] dehydratase (n-C14:0) | (R)-3-Hydroxytetradecanoyl-[acyl-carrier protein] → H2O + Trans-Tetradec-2-enoyl-[acyl-carrier protein] | cytosol | 4.2.1.59 | WP_035324918.1 | -
Enoyl-[acyl-carrier-protein] reductase (NADH) (n-C14:0) | H+ + NADH + Trans-Tetradec-2-enoyl-[acyl-carrier protein] → Myristoyl-ACP (n-C14:0ACP) + NAD+ | cytosol | 2.3.1.- | WP_035325232.1 or WP_035326288.1 | -
3-oxoacyl-[acyl-carrier-protein] synthase (n-C16:0) | H+ + Malonyl-[acyl-carrier protein] + Myristoyl-ACP (n-C14:0ACP) → 3-Oxohexadecanoyl-[acyl-carrier protein] + Acyl carrier protein + CO2 | cytosol | 2.3.1.86 | WP_035324917.1 or WP_035325568.1 or WP_035326136.1 | -
3-oxoacyl-[acyl-carrier-protein] reductase (n-C16:0) | 3-Oxohexadecanoyl-[acyl-carrier protein] + H+ + NADPH ⇌ R-3-hydroxypalmitoyl-[acyl-carrier protein] + NADP+ | cytosol | 2.3.1.86 | WP_021778947.1 or WP_035324613.1 or WP_035324754.1 or WP_035326848.1 | -
3-hydroxyacyl-[acyl-carrier-protein] dehydratase (n-C16:0) | R-3-hydroxypalmitoyl-[acyl-carrier protein] → H2O + Trans-Hexadec-2-enoyl-[acyl-carrier protein] | cytosol | 4.2.1.59 | WP_035324918.1 | -
Enoyl-[acyl-carrier-protein] reductase (NADH) (n-C16:0) | H+ + NADH + Trans-Hexadec-2-enoyl-[acyl-carrier protein] → NAD+ + Palmitoyl-ACP (n-C16:0ACP) | cytosol | 1.3.1.9 | WP_035325232.1 or WP_035326288.1 | -
3-oxoacyl-[acyl-carrier-protein] synthase (n-C18:0) | H+ + Malonyl-[acyl-carrier protein] + Palmitoyl-ACP (n-C16:0ACP) → 3-Oxooctadecanoyl-[acyl-carrier protein] + Acyl carrier protein + CO2 | cytosol | 2.3.1.41 | WP_035324917.1 or WP_035325568.1 or WP_035326136.1 | -
3-oxoacyl-[acyl-carrier-protein] reductase (n-C18:0) | 3-Oxooctadecanoyl-[acyl-carrier protein] + H+ + NADPH ⇌ (R)-3-Hydroxyoctadecanoyl-[acyl-carrier protein] + NADP+ | cytosol | 1.1.1.100 | WP_021778947.1 or WP_035324613.1 or WP_035324754.1 or WP_035326848.1 | -
3-hydroxyacyl-[acyl-carrier-protein] dehydratase (n-C18:0) | (R)-3-Hydroxyoctadecanoyl-[acyl-carrier protein] → H2O + Trans-octadec-2-enoyl-[acyl-carrier protein] | cytosol | 4.2.1.61 | WP_035324918.1 | -
Enoyl-[acyl-carrier-protein] reductase (NADH) (n-C18:0) | H+ + NADH + Trans-octadec-2-enoyl-[acyl-carrier protein] → NAD+ + Octadecanoyl-ACP (n-C18:0ACP) | cytosol | 1.3.1.9 | WP_035325232.1 or WP_035326288.1 | -
Enoyl-[acyl-carrier-protein] reductase (NADPH) (n-C18:0) | H+ + NADPH + Trans-octadec-2-enoyl-[acyl-carrier protein] → NADP+ + Octadecanoyl-ACP (n-C18:0ACP) | cytosol | 1.3.1.10 | WP_035325232.1 | -
Acyl-[acyl-carrier-protein] synthetase (n-C14:0) | Acyl carrier protein + ATP + Tetradecanoate (n-C14:0) → AMP + Myristoyl-ACP (n-C14:0ACP) + Diphosphate | cytosol | 6.2.1.20 | - | -
Fatty-acyl-ACP hydrolase | H2O + Myristoyl-ACP (n-C14:0ACP) → Acyl carrier protein + H+ + Tetradecanoate (n-C14:0) | cytosol | 3.1.2.14 | WP_035324706.1 | -
Acyl-[acyl-carrier-protein] synthetase  (n-C16:1) | Acyl carrier protein + ATP + Hexadecenoate (n-C16:1) → AMP + Cis-hexadec-9-enoyl-[acyl-carrier protein] (n-C16:1) + Diphosphate | cytosol | - | - | -
3-oxoacyl-[acyl-carrier-protein] synthase (n-C18:1) | H+ + Cis-hexadec-9-enoyl-[acyl-carrier protein] (n-C16:1) + Malonyl-[acyl-carrier protein] → 3-oxo-cis-vacc-11-enoyl-[acyl-carrier protein] + Acyl carrier protein + CO2 | cytosol | 2.3.1.179 | WP_035325568.1 or WP_035326136.1 | -
3-oxoacyl-[acyl-carrier-protein] reductase (n-C18:1) | 3-oxo-cis-vacc-11-enoyl-[acyl-carrier protein] + H+ + NADPH → (R)-3-hydroxy-cis-vacc-11-enoyl-[acyl-carrier protein] + NADP+ | cytosol | 1.1.1.100 | WP_021778947.1 or WP_035324613.1 or WP_035324754.1 or WP_035326848.1 | -
3-hydroxyacyl-[acyl-carrier-protein] dehydratase (n-C18:1) | (R)-3-hydroxy-cis-vacc-11-enoyl-[acyl-carrier protein] → H2O + Trans-3-cis-11-vacceoyl-[acyl-carrier protein] | cytosol | 4.2.1.61 | WP_035324918.1 | -
Enoyl-[acyl-carrier-protein] reductase (NADH) (n-C18:1) | H+ + NADH + Trans-3-cis-11-vacceoyl-[acyl-carrier protein] → NAD+ + Cis-octadec-11-enoyl-[acyl-carrier protein] (n-C18:1) | cytosol | 1.3.1.9 | WP_035325232.1 or WP_035326288.1 | -
Enoyl-[acyl-carrier-protein] reductase (NADPH) (n-C18:1) | H+ + NADPH + Trans-3-cis-11-vacceoyl-[acyl-carrier protein] → NADP+ + Cis-octadec-11-enoyl-[acyl-carrier protein] (n-C18:1) | cytosol | 1.3.1.10 | WP_035325232.1 | -
Acyl-[acyl-carrier-protein] synthetase  (n-C10:0) | Acyl carrier protein + ATP + Decanoate (n-C10:0) → AMP + Decanoyl-ACP (n-C10:0ACP) + Diphosphate | cytosol | 6.2.1.20 | - | -
Fatty-acyl-ACP hydrolase | Decanoyl-ACP (n-C10:0ACP) + H2O → Acyl carrier protein + Decanoate (n-C10:0) + H+ | cytosol | 3.1.2.21 | WP_035324706.1 | -
Acyl-[acyl-carrier-protein] synthetase  (n-C8:0) | Acyl carrier protein + ATP + Octanoate (n-C8:0) → AMP + Octanoyl-ACP (n-C8:0ACP) + Diphosphate | cytosol | 6.2.1. | - | -
Fatty-acyl-ACP hydrolase | H2O + Octanoyl-ACP (n-C8:0ACP) → Acyl carrier protein + H+ + Octanoate (n-C8:0) | cytosol | 3.1.2.21 | WP_035324706.1 | -
Fatty-acyl-ACP hydrolase | H2O + Cis-hexadec-9-enoyl-[acyl-carrier protein] (n-C16:1) → Acyl carrier protein + H+ + Hexadecenoate (n-C16:1) | cytosol | 3.1.2.14 | WP_035324706.1 | -
Fatty-acyl-ACP hydrolase | H2O + Palmitoyl-ACP (n-C16:0ACP) → Acyl carrier protein + H+ + Hexadecanoate (n-C16:0) | cytosol | 3.1.2.14 | WP_035324706.1 | -
Enoyl-[acyl-carrier-protein] reductase (NADPH) (n-C16:0) | H+ + NADPH + Trans-Hexadec-2-enoyl-[acyl-carrier protein] → NADP+ + Palmitoyl-ACP (n-C16:0ACP) | cytosol | 1.3.1.10 | WP_035325232.1 | -
Enoyl-[acyl-carrier-protein] reductase (NADPH) (n-C14:0) | H+ + NADPH + Trans-Tetradec-2-enoyl-[acyl-carrier protein] → Myristoyl-ACP (n-C14:0ACP) + NADP+ | cytosol | 2.3.1.86 | WP_035325232.1 | -
Enoyl-[acyl-carrier-protein] reductase (NADPH) (n-C12:0) | H+ + NADPH + Trans-Dodec-2-enoyl-[acyl-carrier protein] → Dodecanoyl-ACP (n-C12:0ACP) + NADP+ | cytosol | 2.3.1.86 | WP_035325232.1 | -
Enoyl-[acyl-carrier-protein] reductase (NADPH) (n-C10:0) | H+ + NADPH + Trans-Dec-2-enoyl-[acyl-carrier protein] → Decanoyl-ACP (n-C10:0ACP) + NADP+ | cytosol | 2.3.1.86 | WP_035325232.1 | -
Trans-2-decenoyl-ACP isomerase | Trans-Dec-2-enoyl-[acyl-carrier protein] ⇌ Cis-dec-3-enoyl-[acyl-carrier protein] (n-C10:1) | cytosol | - | WP_035324918.1 | -
3-oxoacyl-[acyl-carrier-protein] synthase (n-C12:1) | Cis-dec-3-enoyl-[acyl-carrier protein] (n-C10:1) + H+ + Malonyl-[acyl-carrier protein] → 3-oxo-cis-dodec-5-enoyl-[acyl-carrier protein] + Acyl carrier protein + CO2 | cytosol | 2.3.1.41 | WP_035324917.1 or WP_035325568.1 or WP_035326136.1 | -
3-oxoacyl-[acyl-carrier-protein] reductase (n-C12:1) | 3-oxo-cis-dodec-5-enoyl-[acyl-carrier protein] + H+ + NADPH → (R)-3-hydroxy-cis-dodec-5-enoyl-[acyl-carrier protein] + NADP+ | cytosol | 1.1.1.100 | WP_021778947.1 or WP_035324613.1 or WP_035324754.1 or WP_035326848.1 | -
3-hydroxyacyl-[acyl-carrier-protein] dehydratase (n-C12:1) | (R)-3-hydroxy-cis-dodec-5-enoyl-[acyl-carrier protein] → H2O + Trans-3-cis-5-dodecenoyl-[acyl-carrier protein] | cytosol | 4.2.1.61 | WP_035324918.1 | -
Enoyl-[acyl-carrier-protein] reductase (NADH) (n-C12:1) | H+ + NADH + Trans-3-cis-5-dodecenoyl-[acyl-carrier protein] → Cis-dodec-5-enoyl-[acyl-carrier protein] (n-C12:1) + NAD+ | cytosol | 1.3.1.9 | WP_035325232.1 or WP_035326288.1 | -
3-oxoacyl-[acyl-carrier-protein] synthase (n-C14:1) | Cis-dodec-5-enoyl-[acyl-carrier protein] (n-C12:1) + H+ + Malonyl-[acyl-carrier protein] → 3-oxo-cis-myristol-7-eoyl-[acyl-carrier protein] + Acyl carrier protein + CO2 | cytosol | 2.3.1.41 | WP_035324917.1 or WP_035325568.1 or WP_035326136.1 | -
3-oxoacyl-[acyl-carrier-protein] reductase (n-C14:1) | 3-oxo-cis-myristol-7-eoyl-[acyl-carrier protein] + H+ + NADPH → (R)-3-hydroxy-cis-myristol-7-eoyl-[acyl-carrier protein] + NADP+ | cytosol | 1.1.1.100 | WP_021778947.1 or WP_035324613.1 or WP_035324754.1 or WP_035326848.1 | -
3-hydroxyacyl-[acyl-carrier-protein] dehydratase (n-C14:1) | (R)-3-hydroxy-cis-myristol-7-eoyl-[acyl-carrier protein] → H2O + Trans-3-cis-7-myristoleoyl-[acyl-carrier protein] | cytosol | 4.2.1.61 | WP_035324918.1 | -
Enoyl-[acyl-carrier-protein] reductase (NADH) (n-C14:1) | H+ + NADH + Trans-3-cis-7-myristoleoyl-[acyl-carrier protein] → NAD+ + Cis-tetradec-7-enoyl-[acyl-carrier protein] (n-C14:1) | cytosol | 1.3.1.9 | WP_035325232.1 or WP_035326288.1 | -
3-oxoacyl-[acyl-carrier-protein] synthase (n-C16:1) | H+ + Malonyl-[acyl-carrier protein] + Cis-tetradec-7-enoyl-[acyl-carrier protein] (n-C14:1) → 3-oxo-cis-palm-9-eoyl-[acyl-carrier protein] + Acyl carrier protein + CO2 | cytosol | 2.3.1.41 | WP_035324917.1 or WP_035325568.1 or WP_035326136.1 | -
3-oxoacyl-[acyl-carrier-protein] reductase (n-C16:1) | 3-oxo-cis-palm-9-eoyl-[acyl-carrier protein] + H+ + NADPH → (R)-3-hydroxy-cis-palm-9-eoyl-[acyl-carrier protein] + NADP+ | cytosol | 1.1.1.100 | WP_021778947.1 or WP_035324613.1 or WP_035324754.1 or WP_035326848.1 | -
3-hydroxyacyl-[acyl-carrier-protein] dehydratase (n-C16:1) | (R)-3-hydroxy-cis-palm-9-eoyl-[acyl-carrier protein] → H2O + Trans-3-cis-9-palmitoleoyl-[acyl-carrier protein] | cytosol | 4.2.1.61 | WP_035324918.1 | -
Enoyl-[acyl-carrier-protein] reductase (NADH) (n-C16:1) | H+ + NADH + Trans-3-cis-9-palmitoleoyl-[acyl-carrier protein] → Cis-hexadec-9-enoyl-[acyl-carrier protein] (n-C16:1) + NAD+ | cytosol | 1.3.1.9 | WP_035325232.1 or WP_035326288.1 | -
Enoyl-[acyl-carrier-protein] reductase (NADPH) (n-C16:1) | H+ + NADPH + Trans-3-cis-9-palmitoleoyl-[acyl-carrier protein] → Cis-hexadec-9-enoyl-[acyl-carrier protein] (n-C16:1) + NADP+ | cytosol | 1.3.1.10 | WP_035325232.1 | -
Fatty-acyl-ACP hydrolase | H2O + Cis-tetradec-7-enoyl-[acyl-carrier protein] (n-C14:1) → Acyl carrier protein + H+ + Tetradecenoate (n-C14:1) | cytosol | 3.1.2.14 | WP_035324706.1 | -
Enoyl-[acyl-carrier-protein] reductase (NADPH) (n-C14:1) | H+ + NADPH + Trans-3-cis-7-myristoleoyl-[acyl-carrier protein] → NADP+ + Cis-tetradec-7-enoyl-[acyl-carrier protein] (n-C14:1) | cytosol | 1.3.1.10 | WP_035325232.1 | -
Enoyl-[acyl-carrier-protein] reductase (NADPH) (n-C12:1) | H+ + NADPH + Trans-3-cis-5-dodecenoyl-[acyl-carrier protein] → Cis-dodec-5-enoyl-[acyl-carrier protein] (n-C12:1) + NADP+ | cytosol | 1.3.1.10 | WP_035325232.1 | -
Enoyl-[acyl-carrier-protein] reductase (NADPH) (n-C8:0) | H+ + NADPH + Trans-Oct-2-enoyl-[acyl-carrier protein] → NADP+ + Octanoyl-ACP (n-C8:0ACP) | cytosol | 2.3.1.86 | WP_035325232.1 | -
Enoyl-[acyl-carrier-protein] reductase (NADPH) (n-C6:0) | H+ + NADPH + Trans-Hex-2-enoyl-[acyl-carrier protein] → Hexanoyl-ACP (n-C6:0ACP) + NADP+ | cytosol | 2.3.1.86 | WP_035325232.1 | -
Enoyl-[acyl-carrier-protein] reductase (NADPH) (n-C4:0) | But-2-enoyl-[acyl-carrier protein] + H+ + NADPH → Butyryl-ACP (n-C4:0ACP) + NADP+ | cytosol | 2.3.1.86 | WP_035325232.1 | -
D-alanine-D-alanine ligase (reversible) | 2 D-Alanine + ATP ⇌ ADP + D-Alanyl-D-alanine + H+ + Phosphate | cytosol | 6.3.2.4 | WP_052112045.1 | -
UDP-N-acetylmuramoyl-L-alanyl-D-glutamyl-meso-2,6-diaminopimeloyl-D-alanyl-D-alanine synthetase | D-Alanyl-D-alanine + ATP + UDP-N-acetylmuramoyl-L-alanyl-D-gamma-glutamyl-meso-2,6-diaminopimelate → ADP + H+ + Phosphate + UDP-N-acetylmuramoyl-L-alanyl-D-glutamyl-meso-2,6-diaminopimeloyl-D-alanyl-D-alanine | cytosol | 6.3.2.10 | WP_035327429.1 | -
Phospho-N-acetylmuramoyl-pentapeptide-transferase (meso-2,6-diaminopimelate) | Undecaprenyl phosphate + UDP-N-acetylmuramoyl-L-alanyl-D-glutamyl-meso-2,6-diaminopimeloyl-D-alanyl-D-alanine → Undecaprenyl-diphospho-N-acetylmuramoyl-L-alanyl-D-glutamyl-meso-2,6-diaminopimeloyl-D-alanyl-D-alanine + UMP | cytosol | 2.7.8.13 | WP_035327637.1 | -
UDP-N-acetylglucosamine-N-acetylmuramyl-(pentapeptide)pyrophosphoryl-undecaprenol N-acetylglucosamine transferase | UDP-N-acetyl-D-glucosamine + Undecaprenyl-diphospho-N-acetylmuramoyl-L-alanyl-D-glutamyl-meso-2,6-diaminopimeloyl-D-alanyl-D-alanine → H+ + Undecaprenyl-diphospho-N-acetylmuramoyl-(N-acetylglucosamine)-L-ala-D-glu-meso-2,6-diaminopimeloyl-D-ala-D-ala + UDP | cytosol | 2.4.1.227 | WP_035327640.1 | -
Ethanolamine ammonia-lyase | Ethanolamine → Acetaldehyde + Ammonium | cytosol | 4.3.1.7 | - | -
Fatty-acid-CoA thioesterase (tetradecanoate) | H2O + Tetradecanoyl-CoA (n-C14:0CoA) → CoA + H+ + Tetradecanoate (n-C14:0) | cytosol | 3.1.2.2 | WP_035326344.1 | -
Fatty-acid-CoA thioesterase (hexadecanoate) | H2O + Palmitoyl-CoA (n-C16:0CoA) → CoA + H+ + Hexadecanoate (n-C16:0) | cytosol | 3.1.2.22 | WP_035326344.1 | -
Fatty-acid-CoA ligase (dodecanoate transport via vectoral Co-A coupling) | ATP [cytosol] + CoA [cytosol] + Dodecanoate (n-C12:0) [periplasm] + H+ [periplasm] → AMP [cytosol] + Dodecanoyl-CoA (n-C12:0CoA) [cytosol] + H+ [cytosol] + Diphosphate [cytosol] | several | - | - | -
Fatty-acid-CoA ligase (tetradecenoate transport via vectoral Co-A coupling) | ATP [cytosol] + CoA [cytosol] + H+ [periplasm] + Tetradecenoate (n-C14:1) [periplasm] → AMP [cytosol] + H+ [cytosol] + Diphosphate [cytosol] + Tetradecenoyl-CoA (n-C14:1CoA) [cytosol] | several | - | - | -
Fatty-acid-CoA ligase (hexadecenoate transport via vectoral Co-A coupling) | ATP [cytosol] + CoA [cytosol] + H+ [periplasm] + Hexadecenoate (n-C16:1) [periplasm] → AMP [cytosol] + H+ [cytosol] + Hexadecenoyl-CoA (n-C16:1CoA) [cytosol] + Diphosphate [cytosol] | several | - | - | -
Fatty-acid-CoA thioesterase (hexadecenoate) | H2O + Hexadecenoyl-CoA (n-C16:1CoA) → CoA + H+ + Hexadecenoate (n-C16:1) | cytosol | - | WP_035326344.1 | -
Fatty-acid-CoA ligase (octadecanoate transport via vectoral Co-A coupling) | ATP [cytosol] + CoA [cytosol] + H+ [periplasm] + Octadecanoate (n-C18:0) [periplasm] → AMP [cytosol] + H+ [cytosol] + Diphosphate [cytosol] + Stearoyl-CoA (n-C18:0CoA) [cytosol] | several | - | - | -
Fatty-acid-CoA ligase (octadecenoate transport via vectoral Co-A coupling) | ATP [cytosol] + CoA [cytosol] + H+ [periplasm] + Octadecenoate (n-C18:1) [periplasm] → AMP [cytosol] + H+ [cytosol] + Octadecenoyl-CoA (n-C18:1CoA) [cytosol] + Diphosphate [cytosol] | several | - | - | -
Glucosamine-1-phosphate N-acetyltransferase | Acetyl-CoA + D-Glucosamine 1-phosphate → N-Acetyl-D-glucosamine 1-phosphate + CoA + H+ | cytosol | 2.3.1.157 | WP_035325251.1 or WP_035326330.1 | -
UDP-N-acetylglucosamine diphosphorylase | N-Acetyl-D-glucosamine 1-phosphate + H+ + UTP → Diphosphate + UDP-N-acetyl-D-glucosamine | cytosol | 2.7.7.23 | WP_035325251.1 or WP_035326330.1 | -
UDP-N-acetylglucosamine 1-carboxyvinyltransferase | Phosphoenolpyruvate + UDP-N-acetyl-D-glucosamine → Phosphate + UDP-N-acetyl-3-O-(1-carboxyvinyl)-D-glucosamine | cytosol | 2.5.1.7 | WP_035328271.1 | -
UDP-N-acetylenolpyruvoylglucosamine reductase | H+ + NADPH + UDP-N-acetyl-3-O-(1-carboxyvinyl)-D-glucosamine → NADP+ + UDP-N-acetylmuramate | cytosol | 1.3.1.98 | WP_035325352.1 | -
UDP-N-acetylmuramoyl-L-alanine synthetase | L-Alanine + ATP + UDP-N-acetylmuramate → ADP + H+ + Phosphate + UDP-N-acetylmuramoyl-L-alanine | cytosol | 6.3.2.8 | WP_035327642.1 | -
UDP-N-acetylmuramoyl-L-alanyl-D-glutamate synthetase | ATP + D-Glutamate + UDP-N-acetylmuramoyl-L-alanine → ADP + H+ + Phosphate + UDP-N-acetylmuramoyl-L-alanyl-D-glutamate | cytosol | 6.3.2.9 | WP_035327638.1 | -
UDP-N-acetylmuramoyl-L-alanyl-D-glutamyl-meso-2,6-diaminopimelate synthetase | Meso-2,6-Diaminoheptanedioate + ATP + UDP-N-acetylmuramoyl-L-alanyl-D-glutamate → ADP + H+ + Phosphate + UDP-N-acetylmuramoyl-L-alanyl-D-gamma-glutamyl-meso-2,6-diaminopimelate | cytosol | 6.3.2.13 | WP_035327636.1 | -
Alpha-D-glucose cytidylyltransferase | CTP + D-Glucose 1-phosphate + H+ ⇌ Diphosphate + CDP-glucose | cytosol | 2.7.7.33 | - | -
CDP glucose 4 6 dehydratase | CDP-glucose → H2O + CDP-4-dehydro-6-deoxy-D-glucose | cytosol | 4.2.1.45 | - | -
CDP 4 dehydro 6 deoxyglucose reductase | H+ + NADH + CDP-4-dehydro-6-deoxy-D-glucose → H2O + NAD+ + CDP-4-dehydro-3-6-dideoxy-D-glucose | cytosol | - | - | -
CDP abequose synthase | H+ + NADH + CDP-4-dehydro-3-6-dideoxy-D-glucose → NAD+ + CDP-abequose | cytosol | - | - | -
Glucose-1-phosphate thymidylyltransferase | DTTP + D-Glucose 1-phosphate + H+ → DTDPglucose + Diphosphate | cytosol | 2.7.7.24 | WP_035324727.1 or WP_035328027.1 | -
DTDPglucose 4,6-dehydratase | DTDPglucose → DTDP-4-dehydro-6-deoxy-D-glucose + H2O | cytosol | 4.2.1.46 | WP_035324726.1 or WP_035328029.1 or WP_035329035.1 or WP_052111670.1 | -
DTDP-4-dehydrorhamnose 3,5-epimerase | DTDP-4-dehydro-6-deoxy-D-glucose → DTDP-4-dehydro-6-deoxy-L-mannose | cytosol | 5.1.3.13 | WP_035324728.1 | -
DTDP-4-dehydrorhamnose reductase | DTDP-4-dehydro-6-deoxy-L-mannose + H+ + NADPH → DTDP-L-rhamnose + NADP+ | cytosol | 1.1.1.133 | WP_035324729.1 | -
UTP-glucose-1-phosphate uridylyltransferase (irreversible) | D-Glucose 1-phosphate + H+ + UTP → Diphosphate + UDPglucose | cytosol | 2.7.7.9 | WP_035326330.1 | -
UDPglucose 6-dehydrogenase | H2O + 2 NAD+ + UDPglucose → 3 H+ + 2 NADH + UDP-D-glucuronate | cytosol | 1.1.1.22 | WP_035324732.1 | -
Glutamine-fructose-6-phosphate transaminase | D-Fructose 6-phosphate + L-Glutamine → D-Glucosamine 6-phosphate + L-Glutamate | cytosol | 2.6.1.16 | WP_035325902.1 | -
Phosphoglucosamine mutase | D-Glucosamine 1-phosphate ⇌ D-Glucosamine 6-phosphate | cytosol | 5.4.2.10 | - | -
Glutamate racemase | D-Glutamate ⇌ L-Glutamate | cytosol | 5.1.1.3 | WP_035325788.1 | -
O-antigen Acetyl-Transferase | Acetyl-CoA + Undecaprenyl diphosphate galactose-rhamnose-mannose-abequose → CoA + Undecaprenyl diphosphate galactose-rhamnose-mannose-abequose-acetyl | cytosol | - | - | -
Undecaprenyl-diphosphatase | H2O + Undecaprenyl diphosphate → H+ + Phosphate + Undecaprenyl phosphate | cytosol | - | WP_035326397.1 | -
Undecaprenyl-diphosphatase (periplasm) | H2O + Undecaprenyl diphosphate → H+ + Phosphate + Undecaprenyl phosphate | extracellular space | - | WP_035326397.1 | -
GDP-mannose phyrophosphatase | GDP-D-mannose + H2O → GMP + 2 H+ + D-Mannose 1-phosphate | cytosol | 3.6.1.21 | WP_035326624.1 | -
Mannose-1-phosphate guanylyltransferase (GDP) | GDP + H+ + D-Mannose 1-phosphate → GDP-D-mannose + Phosphate | cytosol | 2.7.7.22 | WP_035327443.1 | -

Genes: WP_035324918.1, WP_021778947.1, WP_035324613.1, WP_035324754.1, WP_035326848.1, WP_035324917.1, WP_035325568.1, WP_035326136.1, WP_052112045.1, WP_035325232.1, WP_035326288.1, WP_035324706.1, WP_035326344.1, WP_035325251.1, WP_035326330.1, WP_035324727.1, WP_035328027.1, WP_035326624.1, WP_035325902.1, WP_035325788.1, WP_035327443.1, WP_035327637.1, WP_035324728.1, WP_035324729.1, WP_035324726.1, WP_035328029.1, WP_035329035.1, WP_052111670.1, WP_035327636.1, WP_035328271.1, WP_035327640.1, WP_035327638.1, WP_035327642.1, WP_035325352.1, WP_035326397.1, WP_035324732.1, WP_035327429.1

Subsystem: Cell Envelope Biosynthesis